Cyclic 2,3-diphosphoglycerate biosynthesis in Methanobrevibacter millerae

Class: Thermoadapter biosynthesis. Proteins placed by automatic annotation (unreviewed entries).

Sub-pathway: cyclic 2,3-diphosphoglycerate from 2-phospho-D-glycerate
Step 1 of 2: 2-phosphoglycerate kinase (EC 2.7.2.16). Genes: pgk2B (sm9_1712, A0A0U3E628), pgk2 (SAMN02910315_00182, A0A1G5UYP5)
  (2R)-2-phosphoglycerate + ATP = (2R)-2,3-bisphosphoglycerate + ADP + H(+) [RHEA:42408]
